Pathway: Glycerophospholipid metabolism - Paenibacillus glucanolyticus
KEGG pathway pglu00564
Organism: Paenibacillus glucanolyticus (Prokaryotes > Bacteria > Bacilli > Paenibacillus)
Derived from the reference map by orthology, which does not show that the pathway is active here.
Only part of this genome's gene assignments is listed here.
Class: Metabolism > Lipid metabolism

Reactions
- Phosphatidate => CDP-diacylglycerol. CTP + Phosphatidate <=> Diphosphate + CDP-diacylglycerol (R01799, EC 2.7.7.41). Catalysed by phosphatidate cytidylyltransferase: A3958_08800.
- sn-Glycero-3-phosphocholine => sn-Glycerol 3-phosphate + Choline. sn-Glycero-3-phosphocholine + H2O <=> Choline + sn-Glycerol 3-phosphate (R01030, EC 3.1.4.46). Catalysed by glycerophosphoryl diester phosphodiesterase: A3958_13090.
- sn-Glycerol 3-phosphate <=> Glycerone phosphate. sn-Glycerol 3-phosphate + NAD+ <=> Glycerone phosphate + NADH + H+ (R00842, EC 1.1.1.94). Catalysed by glycerol-3-phosphate dehydrogenase (NAD(P)+): gpsA (A3958_19525).
- sn-Glycerol 1-phosphate => Heptaprenylglyceryl phosphate. sn-Glycerol 1-phosphate + all-trans-Heptaprenyl diphosphate <=> Heptaprenylglyceryl phosphate + Diphosphate (R12699, EC 2.5.1.-). Catalysed by heptaprenylglyceryl phosphate synthase: A3958_06905.
- sn-Glycerol 3-phosphate <=> Glycerone phosphate. sn-Glycerol 3-phosphate + NADP+ <=> Glycerone phosphate + NADPH + H+ (R00844, EC 1.1.1.94). Catalysed by glycerol-3-phosphate dehydrogenase (NAD(P)+): gpsA.
- sn-Glycero-3-phosphoethanolamine => Ethanolamine + sn-Glycerol 3-phosphate. sn-Glycero-3-phosphoethanolamine + H2O <=> Ethanolamine + sn-Glycerol 3-phosphate (R01470, EC 3.1.4.46). Catalysed by glycerophosphoryl diester phosphodiesterase: A3958_13090.

Modules complete in this genome
- Phosphatidylethanolamine (PE) biosynthesis, PA => PS => PE (M00093)
